EMBL GEMs Corynebacterium pyruviciproducens ATCC BAA 1742: Glycerophospholipid metabolism
Organism: Corynebacterium pyruviciproducens ATCC BAA 1742
77 reactions and 10 genes.
The model file names no subsystems; reactions are grouped by the subsystem or pathway that their identifiers have in BiGG, VMH, KEGG or MetaCyc, so a group may be only a fragment of its pathway.

- 2-Acyl-sn-glycero-3-phosphoethanolamine (n-C12:0) + ATP + Dodecanoate (n-C12:0) → AMP + Phosphatidylethanolamine (didodecanoyl, n-C12:0) + Diphosphate in the cytosol. 2-acyl-glycerophospho-ethanolamine acyltransferase (n-C12:0), no gene assigned.
- 2-Acyl-sn-glycero-3-phosphoethanolamine (n-C14:0) + ATP + Tetradecanoate (n-C14:0) → AMP + Phosphatidylethanolamine (ditetradecanoyl, n-C14:0) + Diphosphate in the cytosol. 2-acyl-glycerophospho-ethanolamine acyltransferase (n-C14:0), no gene assigned.
- 2-Acyl-sn-glycero-3-phosphoethanolamine (n-C14:1) + ATP + Tetradecenoate (n-C14:1) → AMP + Phosphatidylethanolamine (ditetradec-7-enoyl, n-C14:1) + Diphosphate in the cytosol. 2-acyl-glycerophospho-ethanolamine acyltransferase (n-C14:1), no gene assigned.
- 2-Acyl-sn-glycero-3-phosphoethanolamine (n-C16:0) + ATP + Hexadecanoate (n-C16:0) → AMP + Phosphatidylethanolamine (dihexadecanoyl, n-C16:0) + Diphosphate in the cytosol. 2-acyl-glycerophospho-ethanolamine acyltransferase (n-C16:0) (EC 2.3.1.40), no gene assigned.
- 2-Acyl-sn-glycero-3-phosphoethanolamine (n-C18:0) + ATP + Octadecanoate (n-C18:0) → AMP + Phosphatidylethanolamine (dioctadecanoyl, n-C18:0) + Diphosphate in the cytosol. 2-acyl-glycerophospho-ethanolamine acyltransferase (n-C18:0) (EC 2.3.1.40), no gene assigned.
- 2-Acyl-sn-glycero-3-phosphoglycerol (n-C16:1) + ATP + Hexadecenoate (n-C16:1) → AMP + Phosphatidylglycerol (dihexadec-9-enoyl, n-C16:1) + Diphosphate in the cytosol. 2-acyl-glycerophospho-glycerol acyltransferase (n-C16:1), no gene assigned.
- H+ + Myristoyl-ACP (n-C14:0ACP) + Phosphate → Acyl carrier protein + Tetradecanoyl-phosphate (n-C14:0) in the cytosol. Acyl-(acyl carrier protein):phosphate acyltransferase (C14:0), no gene assigned.
- Glycerol 3-phosphate + Tetradecanoyl-phosphate (n-C14:0) → 1-tetradecanoyl-sn-glycerol 3-phosphate + H+ + Phosphate in the cytosol. Acyl-phosphate:glycerol-3-phosphate acyltransferase (C14:0), no gene assigned.
- 1-tetradecanoyl-sn-glycerol 3-phosphate + Myristoyl-ACP (n-C14:0ACP) → Acyl carrier protein + 1,2-ditetradecanoyl-sn-glycerol 3-phosphate in the cytosol. 1-tetradecanoyl-sn-glycerol 3-phosphate O-acyltransferase (n-C14:0) (EC 2.3.1.51), no gene assigned.
- CTP + H+ + 1,2-ditetradecanoyl-sn-glycerol 3-phosphate → CDP-1,2-ditetradecanoylglycerol + Diphosphate in the cytosol. CDP-diacylglycerol synthetase (n-C14:0) (EC 2.7.7.41), encoded by WP_016459222.1.
- CDP-1,2-ditetradecanoylglycerol + H2O → CMP + 2 H+ + 1,2-ditetradecanoyl-sn-glycerol 3-phosphate in the cytosol. CDP-Diacylglycerol pyrophostatase (n-C14:0) (EC 3.6.1.26), no gene assigned.
- CDP-1,2-ditetradecanoylglycerol + Glycerol 3-phosphate → CMP + H+ + Phosphatidylglycerophosphate (ditetradecanoyl, n-C14:0) in the cytosol. Phosphatidylglycerol synthase (n-C14:0), no gene assigned.
- H2O + Phosphatidylglycerophosphate (ditetradecanoyl, n-C14:0) → Phosphatidylglycerol (ditetradecanoyl, n-C14:0) + Phosphate in the cytosol. Phosphatidylglycerol phosphate phosphatase (n-C14:0), no gene assigned.
- Acetol + H+ + Nicotinamide adenine dinucleotide - reduced → (R)-Propane-1,2-diol + Nicotinamide adenine dinucleotide in the cytosol. Aldose reductase (acetol), no gene assigned.
- 1,2-Diacyl-sn-glycerol (didodecanoyl, n-C12:0) + ATP → ADP + H+ + 1,2-didodecanoyl-sn-glycerol 3-phosphate in the cytosol. Diacylglycerol kinase (n-C12:0), encoded by WP_016458793.1.
- CTP + H+ + 1,2-didodecanoyl-sn-glycerol 3-phosphate → CDP-1,2-didodecanoylglycerol + Diphosphate in the cytosol. CDP-diacylglycerol synthetase (n-C12:0) (EC 2.7.7.41), encoded by WP_016459222.1.
- CDP-1,2-didodecanoylglycerol + Glycerol 3-phosphate → CMP + H+ + Phosphatidylglycerophosphate (didodecanoyl, n-C12:0) in the cytosol. Phosphatidylglycerol synthase (n-C12:0) (EC 2.7.8.5), no gene assigned.
- H2O + Phosphatidylglycerophosphate (didodecanoyl, n-C12:0) → Phosphatidylglycerol (didodecanoyl, n-C12:0) + Phosphate in the cytosol. Phosphatidylglycerol phosphate phosphatase (n-C14:0) (EC 3.1.3.27), no gene assigned.
- 1,2-Diacyl-sn-glycerol (ditetradecanoyl, n-C14:0) + ATP → ADP + H+ + 1,2-ditetradecanoyl-sn-glycerol 3-phosphate in the cytosol. Diacylglycerol kinase (n-C14:0), encoded by WP_016458793.1.
- 1,2-Diacyl-sn-glycerol (ditetradec-7-enoyl, n-C14:1) + ATP → ADP + H+ + 1,2-ditetradec-7-enoyl-sn-glycerol 3-phosphate in the cytosol. Diacylglycerol kinase (n-C14:1), encoded by WP_016458793.1.
- CTP + H+ + 1,2-ditetradec-7-enoyl-sn-glycerol 3-phosphate → CDP-1,2-ditetradec-7-enoylglycerol + Diphosphate in the cytosol. CDP-diacylglycerol synthetase (n-C14:1) (EC 2.7.7.41), no gene assigned.
- CDP-1,2-ditetradec-7-enoylglycerol + Glycerol 3-phosphate → CMP + H+ + Phosphatidylglycerophosphate (ditetradec-7-enoyl, n-C14:1) in the cytosol. Phosphatidylglycerol synthase (n-C14:1), no gene assigned.
- H2O + Phosphatidylglycerophosphate (ditetradec-7-enoyl, n-C14:1) → Phosphatidylglycerol (ditetradec-7-enoyl, n-C14:1) + Phosphate in the cytosol. Phosphatidylglycerol phosphate phosphatase (n-C14:1), no gene assigned.
- 1,2-Diacyl-sn-glycerol (dihexadecanoyl, n-C16:0) + ATP → ADP + H+ + 1,2-dihexadecanoyl-sn-glycerol 3-phosphate in the cytosol. Diacylglycerol kinase (n-C16:0) (EC 2.7.1.107), encoded by WP_016458793.1.
- CTP + H+ + 1,2-dihexadecanoyl-sn-glycerol 3-phosphate → CDP-1,2-dihexadecanoylglycerol + Diphosphate in the cytosol. CDP-diacylglycerol synthetase (n-C16:0) (EC 2.7.7.41), encoded by WP_016459222.1 or WP_040426879.1.
- CDP-1,2-dihexadecanoylglycerol + Myo-Inositol → CMP + H+ + Phosphatidyl 1D myo inositol in the cytosol. CDPPT160, encoded by WP_016457633.1.
- CDP-1,2-dihexadecanoylglycerol + Glycerol 3-phosphate → CMP + H+ + Phosphatidylglycerophosphate (dihexadecanoyl, n-C16:0) in the cytosol. Phosphatidylglycerol synthase (n-C16:0) (EC 2.7.8.5), encoded by WP_016457714.1.
- H2O + Phosphatidylglycerophosphate (dihexadecanoyl, n-C16:0) → Phosphatidylglycerol (dihexadecanoyl, n-C16:0) + Phosphate in the cytosol. Phosphatidylglycerol phosphate phosphatase (n-C16:0) (EC 3.1.3.27), no gene assigned.
- 1,2-Diacyl-sn-glycerol (dioctadecanoyl, n-C18:0) + ATP → ADP + H+ + 1,2-dioctadecanoyl-sn-glycerol 3-phosphate in the cytosol. Diacylglycerol kinase (n-C18:0), encoded by WP_016458793.1.
- CTP + H+ + 1,2-dioctadecanoyl-sn-glycerol 3-phosphate → CDP-1,2-dioctadecanoylglycerol + Diphosphate in the cytosol. CDP-diacylglycerol synthetase (n-C18:0) (EC 2.7.7.41), encoded by WP_016459222.1.
- CDP-1,2-dioctadecanoylglycerol + Glycerol 3-phosphate → CMP + H+ + Phosphatidylglycerophosphate (dioctadecanoyl, n-C18:0) in the cytosol. Phosphatidylglycerol synthase (n-C18:0) (EC 2.7.8.5), no gene assigned.
- H2O + Phosphatidylglycerophosphate (dioctadecanoyl, n-C18:0) → Phosphatidylglycerol (dioctadecanoyl, n-C18:0) + Phosphate in the cytosol. Phosphatidylglycerol phosphate phosphatase (n-C18:0) (EC 3.1.3.27), no gene assigned.
- 1,2-Diacyl-sn-glycerol (dioctadec-11-enoyl, n-C18:1) + ATP → ADP + H+ + 1,2-dioctadec-11-enoyl-sn-glycerol 3-phosphate in the cytosol. Diacylglycerol kinase (n-C18:1), encoded by WP_016458793.1.
- CTP + H+ + 1,2-dioctadec-11-enoyl-sn-glycerol 3-phosphate → CDP-1,2-dioctadec-11-enoylglycerol + Diphosphate in the cytosol. CDP-diacylglycerol synthetase (n-C18:1) (EC 2.7.7.41), encoded by WP_016459222.1.
- CDP-1,2-dioctadec-11-enoylglycerol + Glycerol 3-phosphate → CMP + H+ + Phosphatidylglycerophosphate (dioctadec-11-enoyl, n-C18:1) in the cytosol. Phosphatidylglycerol synthase (n-C18:1) (EC 2.7.8.5), no gene assigned.
- H2O + Phosphatidylglycerophosphate (dioctadec-11-enoyl, n-C18:1) → Phosphatidylglycerol (dioctadec-11-enoyl, n-C18:1) + Phosphate in the cytosol. Phosphatidylglycerol phosphate phosphatase (n-C18:1) (EC 3.1.3.27), no gene assigned.
- Sn-Glycero-3-phosphoethanolamine + H2O → Ethanolamine + Glycerol 3-phosphate + H+ in the cytosol. Glycerophosphodiester phosphodiesterase (Glycerophosphoethanolamine) (EC 3.1.4.46), encoded by WP_016457305.1 or WP_016458413.1.
- Glycerol 3-phosphate + Cis-octadec-11-enoyl-[acyl-carrier protein] (n-C18:1) → 1-octadec-11-enoyl-sn-glycerol 3-phosphate + Acyl carrier protein in the cytosol. Glycerol-3-phosphate acyltransferase (C18:1) (EC 2.3.1.15), no gene assigned.
- 1-octadec-11-enoyl-sn-glycerol 3-phosphate + Cis-octadec-11-enoyl-[acyl-carrier protein] (n-C18:1) → Acyl carrier protein + 1,2-dioctadec-11-enoyl-sn-glycerol 3-phosphate in the cytosol. 1-octadec-7-enoyl-sn-glycerol 3-phosphate O-acyltransferase (n-C18:1) (EC 2.3.1.51), no gene assigned.
- Glycerol 3-phosphate + Nicotinamide adenine dinucleotide ⇌ Dihydroxyacetone phosphate + H+ + Nicotinamide adenine dinucleotide - reduced in the cytosol. Glycerol-3-phosphate dehydrogenase (NAD) (EC 1.1.1.94), encoded by WP_016457353.1 or WP_016457878.1.
- 2-Acyl-sn-glycero-3-phosphoglycerol (n-C18:1) + H2O → Glycerophosphoglycerol + H+ + Octadecenoate (n-C18:1) in the cytosol. Lysophospholipase L2 (2-acylglycerophosphoglycerol, n-C18:1), no gene assigned.
- Glycerophosphoglycerol + H2O → Glycerol + Glycerol 3-phosphate + H+ in the cytosol. Glycerophosphodiester phosphodiesterase (Glycerophosphoglycerol) (EC 3.1.4.46), encoded by WP_016457305.1.
- H2O + Phosphatidylglycerophosphate (dihexadecanoyl, n-C16:0) → Phosphatidylglycerol (dihexadecanoyl, n-C16:0) + Phosphate in the periplasm. Phosphatidylglycerol phosphate phosphatase (periplasm, n-C16:0) (EC 3.1.3.27), no gene assigned.
- 2 Phosphatidylglycerol (dihexadecanoyl, n-C16:0) ⇌ Cardiolipin (tetrahexadecanoyl, n-C16:0) + Glycerol in the periplasm. Cardiolipin synthase (periplasmic, n-C16:0), encoded by WP_016458238.1.
- Cardiolipin (tetrahexadecanoyl, n-C16:0) + H2O → H+ + 1,2-dihexadecanoyl-sn-glycerol 3-phosphate + Phosphatidylglycerol (dihexadecanoyl, n-C16:0) in the periplasm. Cardiolipin hydrolase (periplasm, n-C16:0), no gene assigned.
- H2O + 1,2-dihexadecanoyl-sn-glycerol 3-phosphate → 1,2-Diacyl-sn-glycerol (dihexadecanoyl, n-C16:0) + Phosphate in the periplasm. Phosphatidate phosphatase (periplasmic, n-C16:0) (EC 3.1.3.4), no gene assigned.
- 2 Phosphatidylglycerol (didodecanoyl, n-C12:0) ⇌ Cardiolipin (tetradodecanoyl, n-C12:0) + Glycerol in the periplasm. Cardiolipin synthase (periplasmic, n-C12:0), encoded by WP_016458238.1.
- Cardiolipin (tetradodecanoyl, n-C12:0) + H2O → H+ + 1,2-didodecanoyl-sn-glycerol 3-phosphate + Phosphatidylglycerol (didodecanoyl, n-C12:0) in the periplasm. Cardiolipin hydrolase (periplasm, n-C12:0), no gene assigned.
- H2O + 1,2-didodecanoyl-sn-glycerol 3-phosphate → 1,2-Diacyl-sn-glycerol (didodecanoyl, n-C12:0) + Phosphate in the periplasm. Phosphatidate phosphatase (periplasmic, n-C12:0), no gene assigned.
- 2 Phosphatidylglycerol (ditetradecanoyl, n-C14:0) ⇌ Cardiolipin (tetratetradecanoyl, n-C14:0) + Glycerol in the periplasm. Cardiolipin synthase (periplasmic, n-C14:0), encoded by WP_016458238.1.
- Cardiolipin (tetratetradecanoyl, n-C14:0) + H2O → H+ + 1,2-ditetradecanoyl-sn-glycerol 3-phosphate + Phosphatidylglycerol (ditetradecanoyl, n-C14:0) in the periplasm. Cardiolipin hydrolase (periplasm, n-C14:0), no gene assigned.
- H2O + 1,2-ditetradecanoyl-sn-glycerol 3-phosphate → 1,2-Diacyl-sn-glycerol (ditetradecanoyl, n-C14:0) + Phosphate in the periplasm. Phosphatidate phosphatase (periplasmic, n-C14:0), no gene assigned.
- H2O + 1,2-ditetradecanoyl-sn-glycerol 3-phosphate → 1-tetradecanoyl-sn-glycerol 3-phosphate + H+ + Tetradecanoate (n-C14:0) in the periplasm. Phospholipase A2 (phosphatidate, n-C14:0) (periplasm) (EC 3.1.1.4), no gene assigned.
- 1-tetradecanoyl-sn-glycerol 3-phosphate + H2O → Glycerol 3-phosphate + H+ + Tetradecanoate (n-C14:0) in the periplasm. Lysophospholipase L1 (2-acylglycerophosphotidate, n-C14:0) (periplasm) (EC 3.1.1.5), no gene assigned.
- 2 Phosphatidylglycerol (ditetradec-7-enoyl, n-C14:1) ⇌ Cardiolipin (tetratetradec-7-enoyl, n-C14:1) + Glycerol in the periplasm. Cardiolipin synthase (periplasmic, n-C14:1), encoded by WP_016458238.1.
- Cardiolipin (tetratetradec-7-enoyl, n-C14:1) + H2O → H+ + 1,2-ditetradec-7-enoyl-sn-glycerol 3-phosphate + Phosphatidylglycerol (ditetradec-7-enoyl, n-C14:1) in the periplasm. Cardiolipin hydrolase (periplasm, n-C14:1), no gene assigned.
- H2O + 1,2-ditetradec-7-enoyl-sn-glycerol 3-phosphate → 1,2-Diacyl-sn-glycerol (ditetradec-7-enoyl, n-C14:1) + Phosphate in the periplasm. Phosphatidate phosphatase (periplasmic, n-C14:1), no gene assigned.
- 2 Phosphatidylglycerol (dioctadecanoyl, n-C18:0) ⇌ Cardiolipin (tetraoctadecanoyl, n-C18:0) + Glycerol in the periplasm. Cardiolipin synthase (periplasmic, n-C18:0), encoded by WP_016458238.1.
- Cardiolipin (tetraoctadecanoyl, n-C18:0) + H2O → H+ + 1,2-dioctadecanoyl-sn-glycerol 3-phosphate + Phosphatidylglycerol (dioctadecanoyl, n-C18:0) in the periplasm. Cardiolipin hydrolase (periplasm, n-C18:0), no gene assigned.
- H2O + 1,2-dioctadecanoyl-sn-glycerol 3-phosphate → 1,2-Diacyl-sn-glycerol (dioctadecanoyl, n-C18:0) + Phosphate in the periplasm. Phosphatidate phosphatase (periplasmic, n-C18:0), no gene assigned.
- 2 Phosphatidylglycerol (dioctadec-11-enoyl, n-C18:1) ⇌ Cardiolipin (tetraoctadec-11-enoyl, n-C18:1) + Glycerol in the periplasm. Cardiolipin synthase (periplasmic, n-C18:1), encoded by WP_016458238.1.
- Cardiolipin (tetraoctadec-11-enoyl, n-C18:1) + H2O → H+ + 1,2-dioctadec-11-enoyl-sn-glycerol 3-phosphate + Phosphatidylglycerol (dioctadec-11-enoyl, n-C18:1) in the periplasm. Cardiolipin hydrolase (periplasm, n-C18:1), no gene assigned.
- H2O + 1,2-dioctadec-11-enoyl-sn-glycerol 3-phosphate → 1,2-Diacyl-sn-glycerol (dioctadec-11-enoyl, n-C18:1) + Phosphate in the periplasm. Phosphatidate phosphatase (periplasmic, n-C18:1), no gene assigned.
- H2O + Phosphatidylglycerol (dioctadec-11-enoyl, n-C18:1) → 2-Acyl-sn-glycero-3-phosphoglycerol (n-C18:1) + H+ + Octadecenoate (n-C18:1) in the periplasm. Phospholipase A1 (phosphatidylglycerol, n-C18:1) (periplasm), no gene assigned.
- H2O + Phosphatidylglycerophosphate (dioctadecanoyl, n-C18:0) → Phosphatidylglycerol (dioctadecanoyl, n-C18:0) + Phosphate in the periplasm. Phosphatidylglycerol phosphate phosphatase (periplasm, n-C18:0) (EC 3.1.3.27), no gene assigned.
- H2O + Phosphatidylglycerophosphate (dioctadec-11-enoyl, n-C18:1) → Phosphatidylglycerol (dioctadec-11-enoyl, n-C18:1) + Phosphate in the periplasm. Phosphatidylglycerol phosphate phosphatase (periplasm, n-C18:1) (EC 3.1.3.27), no gene assigned.
- H2O + Phosphatidylethanolamine (didodecanoyl, n-C12:0) → 2-Acyl-sn-glycero-3-phosphoethanolamine (n-C12:0) + Dodecanoate (n-C12:0) + H+ in the periplasm. Phospholipase A1 (phosphatidylethanolamine, n-C12:0) (periplasm), no gene assigned.
- H2O + Phosphatidylethanolamine (ditetradecanoyl, n-C14:0) → 2-Acyl-sn-glycero-3-phosphoethanolamine (n-C14:0) + H+ + Tetradecanoate (n-C14:0) in the periplasm. Phospholipase A1 (phosphatidylethanolamine, n-C14:0) (periplasm), no gene assigned.
- H2O + Phosphatidylethanolamine (ditetradec-7-enoyl, n-C14:1) → 2-Acyl-sn-glycero-3-phosphoethanolamine (n-C14:1) + H+ + Tetradecenoate (n-C14:1) in the periplasm. Phospholipase A1 (phosphatidylethanolamine, n-C14:1) (periplasm), no gene assigned.
- H2O + Phosphatidylethanolamine (dihexadecanoyl, n-C16:0) → 2-Acyl-sn-glycero-3-phosphoethanolamine (n-C16:0) + H+ + Hexadecanoate (n-C16:0) in the periplasm. Phospholipase A1 (phosphatidylethanolamine, n-C16:0) (periplasm) (EC 3.1.1.32), no gene assigned.
- H2O + Phosphatidylethanolamine (dioctadecanoyl, n-C18:0) → 2-Acyl-sn-glycero-3-phosphoethanolamine (n-C18:0) + H+ + Octadecanoate (n-C18:0) in the periplasm. Phospholipase A1 (phosphatidylethanolamine, n-C18:0) (periplasm) (EC 3.1.1.32), no gene assigned.
- H2O + Phosphatidylglycerol (dihexadec-9-enoyl, n-C16:1) → 2-Acyl-sn-glycero-3-phosphoglycerol (n-C16:1) + H+ + Hexadecenoate (n-C16:1) in the periplasm. Phospholipase A1 (phosphatidylglycerol, n-C16:1) (periplasm), no gene assigned.
- 5 H+ + 3 Nicotinamide adenine dinucleotide - reduced + Sulfite → 3 H2O + Hydrogen sulfide + 3 Nicotinamide adenine dinucleotide in the cytosol. Sulfite reductase, no gene assigned.
- H2O + Cdp diacylglycerol (C16:0, C19:0) → CMP + 2 H+ + 1,2-sn-glycerol 3-phosphate in the cytosol. CDP-Diacylglycerol pyrophostatase (C16:0, C19:0), no gene assigned.
- CTP + H+ + 1,2-sn-glycerol 3-phosphate → Diphosphate + Cdp diacylglycerol (C16:0, C19:0) in the cytosol. CDP-diacylglycerol synthetase (C16:0, C19:0), encoded by WP_040426879.1.
- H2O + Cdp diacylglycerol (C19:0, C19:0) → CMP + 2 H+ + 1,2-sn-glycerol 3-phosphate in the cytosol. CDAPPA190, no gene assigned.
- CTP + H+ + 1,2-sn-glycerol 3-phosphate → Diphosphate + Cdp diacylglycerol (C19:0, C19:0) in the cytosol. DASYN190190, encoded by WP_040426879.1.